Ribosome 30S subunit in Ruegeria pomeroyi DSS-3

Genome GCF_000011965.2 (Alphaproteobacteria); 20 of 21 orthologous groups present.

- RpsA, Ribosomal protein S1 (COG0539): SPO_RS04045 (WP_011046551.1, 558 aa)
- RpsB, Ribosomal protein S2 (COG0052): SPO_RS10030 (WP_011047707.1, 257 aa)
- RpsC, Ribosomal protein S3 (COG0092): SPO_RS02455 (WP_011046247.1, 235 aa)
- RpsD, Ribosomal protein S4 or related protein (COG0522): SPO_RS16115 (WP_011048871.1, 206 aa)
- RpsE, Ribosomal protein S5 (COG0098): SPO_RS02535 (WP_011046261.1, 190 aa)
- RpsF, Ribosomal protein S6 (COG0360): SPO_RS11565 (WP_011048000.1, 117 aa)
- RpsG, Ribosomal protein S7 (COG0049): SPO_RS17730 (WP_011049181.1, 156 aa)
- RpsH, Ribosomal protein S8 (COG0096): SPO_RS02520 (WP_011046258.1, 130 aa)
- RpsI, Ribosomal protein S9 (COG0103): SPO_RS08585 (WP_011047427.1, 160 aa)
- RpsJ, Ribosomal protein S10 (COG0051): SPO_RS19415 (WP_005621947.1, 104 aa)
- RpsK, Ribosomal protein S11 (COG0100): SPO_RS02575 (WP_011046269.1, 130 aa)
- RpsL, Ribosomal protein S12 (COG0048): SPO_RS17735 (WP_005862801.1, 123 aa)
- RpsM, Ribosomal protein S13 (COG0099): SPO_RS02570 (WP_011046268.1, 122 aa)
- RpsN, Ribosomal protein S14 (COG0199): SPO_RS02515 (WP_011046257.1, 101 aa)
- RpsO, Ribosomal protein S15P/S13E (COG0184): SPO_RS19485 (WP_011049511.1, 89 aa)
- RpsP, Ribosomal protein S16 (COG0228): SPO_RS16475 (WP_011048943.1, 121 aa)
- RpsQ, Ribosomal protein S17 (COG0186): SPO_RS02495 (WP_011046254.1, 76 aa)
- RpsR, Ribosomal protein S18 (COG0238): SPO_RS11570 (WP_008328567.1, 75 aa)
- RpsS, Ribosomal protein S19 (COG0185): SPO_RS02445 (WP_011046245.1, 92 aa)
- RpsT, Ribosomal protein S20 (COG0268): SPO_RS00760 (WP_011045919.1, 87 aa)
Not found in this genome: RpsU (COG0828)
